Target: Parp10
Organism: Rattus norvegicus (translated from human by orthology)
Evidence: text mining, prediction, high-throughput screens or automatic expansion of pathway diagrams; not curated as such by hand
Identifier: A0A8I6AH37

Text-mined or predicted regulation:
1. Transcription factors without a cited paper, each regulates transcription of Parp10: A0A8I5ZMQ8, Tfap2c [HOCOMOCO, PAZAR, DoRothEA confidence C]; A6KC47, Egr1, Ets1, Gata3 [PAZAR, DoRothEA confidence D]; F7EYG9 [ARACNe-GTEx, ENCODE-proximal, HOCOMOCO, ReMap, DoRothEA confidence B]; Mbd3, Tfap2a, Zfx, Zhx2 [ReMap, DoRothEA confidence D]; Spi1 [ENCODE-proximal]